# Protein biosynthesis > organelle machinery > translation initiation > initiation factor (IF-1)

Organism: Daucus carota
Source: MapMan bin assignment (PLAZA 5.0)

Genes assigned to this bin (1):
- DCAR_032520

Identifier: 17.7.3.2
Parent bin: Protein biosynthesis > organelle machinery > translation initiation
